Pentose phosphate pathway - Spodoptera litura (tobacco cutworm)
KEGG pathway sliu00030
Organism: Spodoptera litura (tobacco cutworm) (Eukaryotes > Animals > Insects > Lepidoptera)
Genes are placed on KEGG's reference pathway by orthology. The organism may not use every step.
Class: Metabolism > Carbohydrate metabolism

## Pentose phosphate pathway (Pentose phosphate cycle) (module M00004, complete in this genome)
Step 1: beta-D-Glucose 6-phosphate => D-Glucono-1,5-lactone 6-phosphate. beta-D-Glucose 6-phosphate + NADP+ <=> D-Glucono-1,5-lactone 6-phosphate + NADPH + H+ (R02736, EC 1.1.1.363, 1.1.1.49). Catalysed by glucose-6-phosphate 1-dehydrogenase: Zw (111362901). Alternatively: beta-D-Glucose 6-phosphate + NAD+ <=> D-Glucono-1,5-lactone 6-phosphate + NADH + H+ (R10907, EC 1.1.1.363). Catalysed by glucose-6-phosphate 1-dehydrogenase: Zw.
Step 2: D-Glucono-1,5-lactone 6-phosphate => 6-Phospho-D-gluconate. D-Glucono-1,5-lactone 6-phosphate + H2O <=> 6-Phospho-D-gluconate (R02035, EC 3.1.1.31). Catalysed by 6-phosphogluconolactonase: 6pgl (111364778).
Step 3: 6-Phospho-D-gluconate => D-Ribulose 5-phosphate. 6-Phospho-D-gluconate + NADP+ <=> D-Ribulose 5-phosphate + CO2 + NADPH + H+ (R01528, EC 1.1.1.44). Catalysed by 6-phosphogluconate dehydrogenase: Pgd (111360573). Alternatively: 6-Phospho-D-gluconate + NAD+ <=> D-Ribulose 5-phosphate + CO2 + NADH + H+ (R10221, EC 1.1.1.343). Catalysed by 6-phosphogluconate dehydrogenase: Pgd.
Step 4: D-Ribulose 5-phosphate <=> D-Xylulose 5-phosphate (R01529, EC 5.1.3.1). Catalysed by ribulose-phosphate 3-epimerase: Rpe (111355427).
Step 5: From the product of step 3: D-Ribulose 5-phosphate <=> D-Ribose 5-phosphate. D-Ribose 5-phosphate <=> D-Ribulose 5-phosphate (R01056, EC 5.3.1.6). Catalysed by ribose 5-phosphate isomerase A: Rpi (111358684).
Step 6: D-Ribose 5-phosphate + D-Xylulose 5-phosphate <=> Sedoheptulose 7-phosphate + D-Glyceraldehyde 3-phosphate. Sedoheptulose 7-phosphate + D-Glyceraldehyde 3-phosphate <=> D-Ribose 5-phosphate + D-Xylulose 5-phosphate (R01641, EC 2.2.1.1). Catalysed by transketolase: 111349090.
Step 7: Sedoheptulose 7-phosphate + D-Glyceraldehyde 3-phosphate <=> D-Erythrose 4-phosphate + D-Fructose 6-phosphate (R08575, EC 2.2.1.2). Catalysed by transaldolase: Taldo (111358528).
Step 8: D-Erythrose 4-phosphate + D-Xylulose 5-phosphate <=> D-Fructose 6-phosphate + D-Glyceraldehyde 3-phosphate. D-Fructose 6-phosphate + D-Glyceraldehyde 3-phosphate <=> D-Erythrose 4-phosphate + D-Xylulose 5-phosphate (R01067, EC 2.2.1.1). Catalysed by transketolase: 111349090.
Step 9: D-Fructose 6-phosphate <=> alpha-D-Glucose 6-phosphate. alpha-D-Glucose 6-phosphate <=> D-Fructose 6-phosphate (R13199, EC 5.3.1.9). Catalysed by glucose-6-phosphate isomerase: Pgi (111351185).
Step 10: alpha-D-Glucose 6-phosphate <=> beta-D-Glucose 6-phosphate (R02739, EC 5.3.1.9). Catalysed by glucose-6-phosphate isomerase: Pgi.

## Further reactions
* D-Fructose 6-phosphate => D-Fructose 1,6-bisphosphate. ATP + D-Fructose 6-phosphate <=> ADP + D-Fructose 1,6-bisphosphate (R00756, EC 2.7.1.11). Catalysed by 6-phosphofructokinase 1: Pfk (111353109).
* D-Fructose 1,6-bisphosphate <=> D-Glyceraldehyde 3-phosphate. D-Fructose 1,6-bisphosphate <=> Glycerone phosphate + D-Glyceraldehyde 3-phosphate (R01068, EC 4.1.2.13). Catalysed by fructose-bisphosphate aldolase, class I: 111360439, 111360440.
* D-Ribose 5-phosphate <=> 5-Phospho-alpha-D-ribose 1-diphosphate. ATP + D-Ribose 5-phosphate <=> AMP + 5-Phospho-alpha-D-ribose 1-diphosphate (R01049, EC 2.7.6.1). Catalysed by ribose-phosphate pyrophosphokinase: Prps (111354981), 111355225.
* D-Fructose 1,6-bisphosphate => D-Fructose 6-phosphate. D-Fructose 1,6-bisphosphate + H2O <=> D-Fructose 6-phosphate + Orthophosphate (R00762, EC 3.1.3.11). Catalysed by fructose-1,6-bisphosphatase I: fbp (111355208).
* alpha-D-Glucose 6-phosphate <=> beta-D-Fructose 6-phosphate (R02740, EC 5.3.1.9). Catalysed by glucose-6-phosphate isomerase: Pgi.
* D-Glycerate => 2-Phospho-D-glycerate. D-Glycerate + ATP <=> 2-Phospho-D-glycerate + ADP (R08572, EC 2.7.1.165). Catalysed by glycerate 2-kinase: 111357219.
* D-Glucose => D-Glucono-1,5-lactone. D-Glucose + Quinone <=> D-Glucono-1,5-lactone + Hydroquinone (R00305, EC 1.1.5.9). Catalysed by glucose 1-dehydrogenase (FAD, quinone): 111359924, Gld (111359988), 111360144.
* D-Glucono-1,5-lactone => D-Gluconic acid. D-Glucono-1,5-lactone + H2O <=> D-Gluconic acid (R01519, EC 3.1.1.17). Catalysed by gluconolactonase: LOC111348701 (111348701), LOC111357502 (111357502).
* D-Ribose <=> D-Ribose 5-phosphate. ATP + D-Ribose <=> ADP + D-Ribose 5-phosphate (R01051, EC 2.7.1.15). Catalysed by ribokinase: 111356718.
* alpha-D-Ribose 1-phosphate <=> D-Ribose 5-phosphate (R01057, EC 5.4.2.2, 5.4.2.7). Catalysed by phosphoglucomutase: Pgm1 (111353828); phosphoglucomutase / phosphopentomutase: Pgm2a (111348104).
* Sedoheptulose => Sedoheptulose 7-phosphate. ATP + Sedoheptulose <=> ADP + Sedoheptulose 7-phosphate (R01844, EC 2.7.1.14). Catalysed by sedoheptulokinase: 111353844.
* 2-Deoxy-D-ribose 1-phosphate <=> 2-Deoxy-D-ribose 5-phosphate (R02749, EC 5.4.2.7). Catalysed by phosphoglucomutase / phosphopentomutase: Pgm2a.
* 2-Deoxy-D-ribose 5-phosphate <=> D-Glyceraldehyde 3-phosphate. 2-Deoxy-D-ribose 5-phosphate <=> D-Glyceraldehyde 3-phosphate + Acetaldehyde (R01066, EC 4.1.2.4). Catalysed by deoxyribose-phosphate aldolase: Dera (111349329).
* Deoxyribose <=> 2-Deoxy-D-ribose 5-phosphate. 2-Deoxy-D-ribose 5-phosphate + ADP <=> Deoxyribose + ATP (R02750, EC 2.7.1.15). Catalysed by ribokinase: 111356718.

## Other genes on the map
* 111360322: glucose dehydrogenase [FAD, quinone]-like

## Modules complete in this genome
* Pentose phosphate pathway (Pentose phosphate cycle) (M00004)
* PRPP biosynthesis, ribose-5P => PRPP (M00005)
* Pentose phosphate pathway, oxidative phase, glucose-6P => ribulose-5P (M00006)
* Pentose phosphate pathway, non-oxidative phase, fructose-6P => ribose-5P (M00007)
